A KEGG organism pathway
Organism: Psychrobacillus psychrodurans (Prokaryotes > Bacteria > Bacilli > Psychrobacillus)
Derived from the reference map by orthology, which does not show that the pathway is active here.

## Genes
* ACQCPR_02630: exonuclease domain-containing protein [K02342; EC 2.7.7.7]
* ACQCPR_13725: exonuclease domain-containing protein [K02342; EC 2.7.7.7]
* dnaE (ACQCPR_12290): (GenBank) DNA polymerase III subunit alpha [K02337; EC 2.7.7.7]
* ACQCPR_06660: PolC-type DNA polymerase III [K03763; EC 2.7.7.7]
* dnaX (ACQCPR_00115): (GenBank) DNA polymerase III subunit gamma/tau [K02343; EC 2.7.7.7]
* holB (ACQCPR_00175): (GenBank) DNA polymerase III subunit delta' [K02341; EC 2.7.7.7]
* holA (ACQCPR_11315): (GenBank) DNA polymerase III subunit delta [K02340; EC 2.7.7.7]
* dnaN (ACQCPR_00010): (GenBank) DNA polymerase III subunit beta [K02338; EC 2.7.7.7]
* dnaN (ACQCPR_17690): (GenBank) DNA polymerase III subunit beta [K02338; EC 2.7.7.7]
* dnaB (ACQCPR_19855): (GenBank) replicative DNA helicase [K02314; EC 5.6.2.3]
* dnaG (ACQCPR_11165): (GenBank) DNA primase [K02316; EC 2.7.7.101]
* ACQCPR_03620: single-stranded DNA-binding protein [K03111]
* ssb (ACQCPR_19880): (GenBank) single-stranded DNA-binding protein [K03111]
* ACQCPR_04275: ribonuclease H family protein [K03469; EC 3.1.26.4]
* ACQCPR_08475: reverse transcriptase-like protein [K03469; EC 3.1.26.4]
* ACQCPR_06385: ribonuclease HII [K03470; EC 3.1.26.4]
* rnhC (ACQCPR_12015): (GenBank) ribonuclease HIII [K03471; EC 3.1.26.4]
* polA (ACQCPR_12205): (GenBank) DNA polymerase I [K02335; EC 2.7.7.7]
* ligA (ACQCPR_16130): (GenBank) NAD-dependent DNA ligase LigA [K01972; EC 6.5.1.2]

Name of this pathway: DNA replication - Psychrobacillus psychrodurans
KEGG pathway ppsn03030
Class: Genetic Information Processing > Replication and repair

A complex network of interacting proteins and enzymes is required for DNA replication. Generally, DNA replication follows a multistep enzymatic pathway. At the DNA replication fork, a DNA helicase (DnaB or MCM complex) precedes the DNA synthetic machinery and unwinds the duplex parental DNA in cooperation with the SSB or RPA. On the leading strand, replication occurs continuously in a 5 to 3 direction, whereas on the lagging strand, DNA replication occurs discontinuously by synthesis and joining of short Okazaki fragments. In prokaryotes, the leading strand replication apparatus consists of a DNA polymerase (pol III core), a sliding clamp (beta), and a clamp loader (gamma delta complex). The DNA primase (DnaG) is needed to form RNA primers. Normally, during replication of the lagging-strand DNA template, an RNA primer is removed either by an RNase H or by the 5 to 3 exonuclease activity of DNA pol I, and the DNA ligase joins the Okazaki fragments. In eukaryotes, three DNA polymerases (alpha, delta, and epsilon) have been identified. DNA primase forms a permanent complex with DNA polymerase alpha. PCNA and RFC function as a clamp and a clamp loader. FEN 1 and RNase H1 remove the RNA from the Okazaki fragments and DNA ligase I joins the DNA.
